MapMan bin: Solute transport > carrier-mediated transport > BART superfamily > BASS family > 2-keto acid transporter (BAT)
Species: Vaccinium macrocarpon
Database: MapMan bin assignment (PLAZA 5.0)
Identifier: 24.2.5.1.1
Parent bin: Solute transport > carrier-mediated transport > BART superfamily > BASS family

Genes assigned to this bin (5):
vmacro00215, vmacro02819, vmacro09420, vmacro19866, vmacro20679
